Glycerophospholipid metabolism in Thiocystis violascens DSM 198 (part 1 of 2)
Subsystem of EMBL GEMs Thiocystis violascens DSM 198, a genome-scale metabolic model of Thiocystis violascens DSM 198. It holds 168 reactions and 20 genes.
The model file names no subsystems; reactions are grouped by the subsystem or pathway that their identifiers have in BiGG, VMH, KEGG or MetaCyc, so a group may be only a fragment of its pathway.

1. Acyl-(acyl carrier protein):phosphate acyltransferase (C12:0) (ACPPAT120)
   Dodecanoyl-ACP (n-C12:0ACP) + H+ + Phosphate => Acyl carrier protein + Dodecanoly-phosphate (n-C12:0)  (cytosol)
   Genes: WP_041447159.1 or (WP_014776620.1 and WP_041447159.1)

2. Acyl-phosphate:glycerol-3-phosphate acyltransferase (C12:0) (APG3PAT120)
   Dodecanoly-phosphate (n-C12:0) + Glycerol 3-phosphate => 1-dodecanoyl-sn-glycerol 3-phosphate + H+ + Phosphate  (cytosol)
   Genes: WP_014780287.1

3. 1-tetradecanoyl-sn-glycerol 3-phosphate O-acyltransferase (n-C12:0) (AGPAT120), EC 2.3.1.51
   1-dodecanoyl-sn-glycerol 3-phosphate + Dodecanoyl-ACP (n-C12:0ACP) => Acyl carrier protein + 1,2-didodecanoyl-sn-glycerol 3-phosphate  (cytosol)
   Genes: WP_014779178.1 or WP_014780011.1

4. CDP-diacylglycerol synthetase (n-C12:0) (DASYN120), EC 2.7.7.41
   CTP + H+ + 1,2-didodecanoyl-sn-glycerol 3-phosphate => CDP-1,2-didodecanoylglycerol + Diphosphate  (cytosol)
   Genes: WP_014779102.1 or WP_014779575.1

5. Phosphatidylglycerol synthase (n-C12:0) (PGSA120), EC 2.7.8.5
   CDP-1,2-didodecanoylglycerol + Glycerol 3-phosphate => CMP + H+ + Phosphatidylglycerophosphate (didodecanoyl, n-C12:0)  (cytosol)
   Genes: WP_014777652.1 or WP_014780553.1

6. Phosphatidylglycerol phosphate phosphatase (n-C14:0) (PGPP120), EC 3.1.3.27
   H2O + Phosphatidylglycerophosphate (didodecanoyl, n-C12:0) => Phosphatidylglycerol (didodecanoyl, n-C12:0) + Phosphate  (cytosol)
   Genes: WP_014780009.1

7. Phosphatidylserine syntase (n-C12:0) (PSSA120), EC 2.7.8.8
   CDP-1,2-didodecanoylglycerol + L-Serine => CMP + H+ + Phosphatidylserine (didodecanoyl, n-C12:0)  (cytosol)
   Genes: WP_014777638.1

8. Phosphatidylserine decarboxylase (n-C12:0) (PSD120), EC 4.1.1.65
   H+ + Phosphatidylserine (didodecanoyl, n-C12:0) => CO2 + Phosphatidylethanolamine (didodecanoyl, n-C12:0)  (cytosol)
   Genes: WP_014777821.1

9. Phosphatidate phosphatase (n-C12:0) (PAPA120)
   H2O + 1,2-didodecanoyl-sn-glycerol 3-phosphate => 1,2-Diacyl-sn-glycerol (didodecanoyl, n-C12:0) + Phosphate  (cytosol)
   Genes: WP_014780009.1

10. Diacylglycerol kinase (n-C12:0) (DAGK120)
   1,2-Diacyl-sn-glycerol (didodecanoyl, n-C12:0) + ATP => ADP + H+ + 1,2-didodecanoyl-sn-glycerol 3-phosphate  (cytosol)
   Genes: WP_014778274.1

11. Acylphosphatase (C12:0) (APH120)
   Dodecanoly-phosphate (n-C12:0) + H2O => Dodecanoate (n-C12:0) + 2 H+ + Phosphate  (cytosol)
   Genes: WP_014777648.1

12. 2-acyl-glycerophospho-ethanolamine acyltransferase (n-C12:0) (2AGPEAT120)
   2-Acyl-sn-glycero-3-phosphoethanolamine (n-C12:0) + ATP + Dodecanoate (n-C12:0) => AMP + Phosphatidylethanolamine (didodecanoyl, n-C12:0) + Diphosphate  (cytosol)
   Genes: WP_014779869.1 or WP_083845768.1

13. 2-acyl-glycerophospho-glycerol acyltransferase (n-C12:0) (2AGPGAT120)
   2-Acyl-sn-glycero-3-phosphoglycerol (n-C12:0) + ATP + Dodecanoate (n-C12:0) => AMP + Phosphatidylglycerol (didodecanoyl, n-C12:0) + Diphosphate  (cytosol)
   Genes: WP_014779869.1 or WP_083845768.1

14. Acyl-(acyl carrier protein):phosphate acyltransferase (C14:0) (ACPPAT140)
   H+ + Myristoyl-ACP (n-C14:0ACP) + Phosphate => Acyl carrier protein + Tetradecanoyl-phosphate (n-C14:0)  (cytosol)
   Genes: WP_041447159.1 or (WP_014776620.1 and WP_041447159.1)

15. Acyl-phosphate:glycerol-3-phosphate acyltransferase (C14:0) (APG3PAT140)
   Glycerol 3-phosphate + Tetradecanoyl-phosphate (n-C14:0) => 1-tetradecanoyl-sn-glycerol 3-phosphate + H+ + Phosphate  (cytosol)
   Genes: WP_014780287.1

16. 1-tetradecanoyl-sn-glycerol 3-phosphate O-acyltransferase (n-C14:0) (AGPAT140), EC 2.3.1.51
   1-tetradecanoyl-sn-glycerol 3-phosphate + Myristoyl-ACP (n-C14:0ACP) => Acyl carrier protein + 1,2-ditetradecanoyl-sn-glycerol 3-phosphate  (cytosol)
   Genes: WP_014779178.1 or WP_014780011.1

17. CDP-diacylglycerol synthetase (n-C14:0) (DASYN140), EC 2.7.7.41
   CTP + H+ + 1,2-ditetradecanoyl-sn-glycerol 3-phosphate => CDP-1,2-ditetradecanoylglycerol + Diphosphate  (cytosol)
   Genes: WP_014779575.1

18. Phosphatidylglycerol synthase (n-C14:0) (PGSA140)
   CDP-1,2-ditetradecanoylglycerol + Glycerol 3-phosphate => CMP + H+ + Phosphatidylglycerophosphate (ditetradecanoyl, n-C14:0)  (cytosol)
   Genes: WP_014777652.1 or WP_014780553.1

19. Phosphatidylglycerol phosphate phosphatase (n-C14:0) (PGPP140)
   H2O + Phosphatidylglycerophosphate (ditetradecanoyl, n-C14:0) => Phosphatidylglycerol (ditetradecanoyl, n-C14:0) + Phosphate  (cytosol)
   Genes: WP_014780009.1

20. Phosphatidylserine syntase (n-C14:0) (PSSA140)
   CDP-1,2-ditetradecanoylglycerol + L-Serine => CMP + H+ + Phosphatidylserine (ditetradecanoyl, n-C14:0)  (cytosol)

21. Phosphatidylserine decarboxylase (n-C14:0) (PSD140)
   H+ + Phosphatidylserine (ditetradecanoyl, n-C14:0) => CO2 + Phosphatidylethanolamine (ditetradecanoyl, n-C14:0)  (cytosol)

22. Phosphatidate phosphatase (n-C14:0) (PAPA140)
   H2O + 1,2-ditetradecanoyl-sn-glycerol 3-phosphate => 1,2-Diacyl-sn-glycerol (ditetradecanoyl, n-C14:0) + Phosphate  (cytosol)
   Genes: WP_014780009.1

23. Diacylglycerol kinase (n-C14:0) (DAGK140)
   1,2-Diacyl-sn-glycerol (ditetradecanoyl, n-C14:0) + ATP => ADP + H+ + 1,2-ditetradecanoyl-sn-glycerol 3-phosphate  (cytosol)
   Genes: WP_014778274.1

24. Acylphosphatase (C14:0) (APH140)
   H2O + Tetradecanoyl-phosphate (n-C14:0) => 2 H+ + Phosphate + Tetradecanoate (n-C14:0)  (cytosol)
   Genes: WP_014777648.1

25. 2-acyl-glycerophospho-ethanolamine acyltransferase (n-C14:0) (2AGPEAT140)
   2-Acyl-sn-glycero-3-phosphoethanolamine (n-C14:0) + ATP + Tetradecanoate (n-C14:0) => AMP + Phosphatidylethanolamine (ditetradecanoyl, n-C14:0) + Diphosphate  (cytosol)
   Genes: WP_014779869.1 or WP_083845768.1

26. 2-acyl-glycerophospho-glycerol acyltransferase (n-C14:0) (2AGPGAT140)
   2-Acyl-sn-glycero-3-phosphoglycerol (n-C14:0) + ATP + Tetradecanoate (n-C14:0) => AMP + Phosphatidylglycerol (ditetradecanoyl, n-C14:0) + Diphosphate  (cytosol)
   Genes: WP_014779869.1 or WP_083845768.1

27. Acyl-(acyl carrier protein):phosphate acyltransferase (C14:1) (ACPPAT141)
   H+ + Phosphate + Cis-tetradec-7-enoyl-[acyl-carrier protein] (n-C14:1) => Acyl carrier protein + Tetradecanoyl-phosphate (n-C14:1)  (cytosol)
   Genes: WP_041447159.1 or (WP_014776620.1 and WP_041447159.1)

28. Acyl-phosphate:glycerol-3-phosphate acyltransferase (C14:1) (APG3PAT141)
   Glycerol 3-phosphate + Tetradecanoyl-phosphate (n-C14:1) => 1-tetradec-7-enoyl-sn-glycerol 3-phosphate + H+ + Phosphate  (cytosol)
   Genes: WP_014780287.1

29. 1-tetradec-7-enoyl-sn-glycerol 3-phosphate O-acyltransferase (n-C14:1) (AGPAT141), EC 2.3.1.51
   1-tetradec-7-enoyl-sn-glycerol 3-phosphate + Cis-tetradec-7-enoyl-[acyl-carrier protein] (n-C14:1) => Acyl carrier protein + 1,2-ditetradec-7-enoyl-sn-glycerol 3-phosphate  (cytosol)
   Genes: WP_014779178.1

30. CDP-diacylglycerol synthetase (n-C14:1) (DASYN141), EC 2.7.7.41
   CTP + H+ + 1,2-ditetradec-7-enoyl-sn-glycerol 3-phosphate => CDP-1,2-ditetradec-7-enoylglycerol + Diphosphate  (cytosol)
   Genes: WP_014779575.1

31. Phosphatidylglycerol synthase (n-C14:1) (PGSA141)
   CDP-1,2-ditetradec-7-enoylglycerol + Glycerol 3-phosphate => CMP + H+ + Phosphatidylglycerophosphate (ditetradec-7-enoyl, n-C14:1)  (cytosol)
   Genes: WP_014777652.1 or WP_014780553.1

32. Phosphatidylglycerol phosphate phosphatase (n-C14:1) (PGPP141)
   H2O + Phosphatidylglycerophosphate (ditetradec-7-enoyl, n-C14:1) => Phosphatidylglycerol (ditetradec-7-enoyl, n-C14:1) + Phosphate  (cytosol)
   Genes: WP_014780009.1

33. Phosphatidylserine syntase (n-C14:1) (PSSA141)
   CDP-1,2-ditetradec-7-enoylglycerol + L-Serine => CMP + H+ + Phosphatidylserine (ditetradec-7-enoyl, n-C14:1)  (cytosol)

34. Phosphatidylserine decarboxylase (n-C14:1) (PSD141)
   H+ + Phosphatidylserine (ditetradec-7-enoyl, n-C14:1) => CO2 + Phosphatidylethanolamine (ditetradec-7-enoyl, n-C14:1)  (cytosol)

35. Phosphatidate phosphatase (n-C14:1) (PAPA141)
   H2O + 1,2-ditetradec-7-enoyl-sn-glycerol 3-phosphate => 1,2-Diacyl-sn-glycerol (ditetradec-7-enoyl, n-C14:1) + Phosphate  (cytosol)
   Genes: WP_014780009.1

36. Diacylglycerol kinase (n-C14:1) (DAGK141)
   1,2-Diacyl-sn-glycerol (ditetradec-7-enoyl, n-C14:1) + ATP => ADP + H+ + 1,2-ditetradec-7-enoyl-sn-glycerol 3-phosphate  (cytosol)
   Genes: WP_014778274.1

37. Acylphosphatase (C14:1) (APH141)
   H2O + Tetradecanoyl-phosphate (n-C14:1) => 2 H+ + Phosphate + Tetradecenoate (n-C14:1)  (cytosol)
   Genes: WP_014777648.1

38. 2-acyl-glycerophospho-ethanolamine acyltransferase (n-C14:1) (2AGPEAT141)
   2-Acyl-sn-glycero-3-phosphoethanolamine (n-C14:1) + ATP + Tetradecenoate (n-C14:1) => AMP + Phosphatidylethanolamine (ditetradec-7-enoyl, n-C14:1) + Diphosphate  (cytosol)
   Genes: WP_014779869.1 or WP_083845768.1

39. 2-acyl-glycerophospho-glycerol acyltransferase (n-C14:1) (2AGPGAT141)
   2-Acyl-sn-glycero-3-phosphoglycerol (n-C14:1) + ATP + Tetradecenoate (n-C14:1) => AMP + Phosphatidylglycerol (ditetradec-7-enoyl, n-C14:1) + Diphosphate  (cytosol)
   Genes: WP_014779869.1 or WP_083845768.1

40. Acyl-(acyl carrier protein):phosphate acyltransferase (C16:0) (ACPPAT160)
   H+ + Palmitoyl-ACP (n-C16:0ACP) + Phosphate => Acyl carrier protein + Hexadecanoyl-phosphate (n-C16:0)  (cytosol)
   Genes: WP_041447159.1 or (WP_014776620.1 and WP_041447159.1)

41. Acyl-phosphate:glycerol-3-phosphate acyltransferase (C16:0) (APG3PAT160)
   Glycerol 3-phosphate + Hexadecanoyl-phosphate (n-C16:0) => 1-hexadecanoyl-sn-glycerol 3-phosphate + H+ + Phosphate  (cytosol)
   Genes: WP_014780287.1

42. 1-hexadecanoyl-sn-glycerol 3-phosphate O-acyltransferase (n-C16:0) (AGPAT160), EC 2.3.1.51
   1-hexadecanoyl-sn-glycerol 3-phosphate + Palmitoyl-ACP (n-C16:0ACP) => Acyl carrier protein + 1,2-dihexadecanoyl-sn-glycerol 3-phosphate  (cytosol)
   Genes: WP_014779178.1 or WP_014780011.1

43. CDP-diacylglycerol synthetase (n-C16:0) (DASYN160), EC 2.7.7.41
   CTP + H+ + 1,2-dihexadecanoyl-sn-glycerol 3-phosphate => CDP-1,2-dihexadecanoylglycerol + Diphosphate  (cytosol)
   Genes: WP_014779102.1 or WP_014779575.1

44. Phosphatidylglycerol synthase (n-C16:0) (PGSA160), EC 2.7.8.5
   CDP-1,2-dihexadecanoylglycerol + Glycerol 3-phosphate => CMP + H+ + Phosphatidylglycerophosphate (dihexadecanoyl, n-C16:0)  (cytosol)
   Genes: WP_014777652.1 or WP_014780553.1

45. Phosphatidylglycerol phosphate phosphatase (n-C16:0) (PGPP160), EC 3.1.3.27
   H2O + Phosphatidylglycerophosphate (dihexadecanoyl, n-C16:0) => Phosphatidylglycerol (dihexadecanoyl, n-C16:0) + Phosphate  (cytosol)
   Genes: WP_014780009.1

46. Phosphatidylserine syntase (n-C16:0) (PSSA160), EC 2.7.8.8
   CDP-1,2-dihexadecanoylglycerol + L-Serine => CMP + H+ + Phosphatidylserine (dihexadecanoyl, n-C16:0)  (cytosol)
   Genes: WP_014777638.1

47. Phosphatidylserine decarboxylase (n-C16:0) (PSD160), EC 4.1.1.65
   H+ + Phosphatidylserine (dihexadecanoyl, n-C16:0) => CO2 + Phosphatidylethanolamine (dihexadecanoyl, n-C16:0)  (cytosol)
   Genes: WP_014777821.1

48. Phosphatidate phosphatase (n-C16:0) (PAPA160), EC 3.1.3.4
   H2O + 1,2-dihexadecanoyl-sn-glycerol 3-phosphate => 1,2-Diacyl-sn-glycerol (dihexadecanoyl, n-C16:0) + Phosphate  (cytosol)
   Genes: WP_014780009.1

49. Diacylglycerol kinase (n-C16:0) (DAGK160), EC 2.7.1.107
   1,2-Diacyl-sn-glycerol (dihexadecanoyl, n-C16:0) + ATP => ADP + H+ + 1,2-dihexadecanoyl-sn-glycerol 3-phosphate  (cytosol)
   Genes: WP_014778274.1

50. Acylphosphatase (C16:0) (APH160)
   H2O + Hexadecanoyl-phosphate (n-C16:0) => 2 H+ + Hexadecanoate (n-C16:0) + Phosphate  (cytosol)
   Genes: WP_014777648.1

51. 2-acyl-glycerophospho-ethanolamine acyltransferase (n-C16:0) (2AGPEAT160), EC 2.3.1.40
   2-Acyl-sn-glycero-3-phosphoethanolamine (n-C16:0) + ATP + Hexadecanoate (n-C16:0) => AMP + Phosphatidylethanolamine (dihexadecanoyl, n-C16:0) + Diphosphate  (cytosol)
   Genes: WP_014779869.1 or WP_083845768.1

52. 2-acyl-glycerophospho-glycerol acyltransferase (n-C16:0) (2AGPGAT160)
   2-Acyl-sn-glycero-3-phosphoglycerol (n-C16:0) + ATP + Hexadecanoate (n-C16:0) => AMP + Phosphatidylglycerol (dihexadecanoyl, n-C16:0) + Diphosphate  (cytosol)
   Genes: WP_014779869.1 or WP_083845768.1

53. Acyl-(acyl carrier protein):phosphate acyltransferase (C16:1) (ACPPAT161)
   H+ + Cis-hexadec-9-enoyl-[acyl-carrier protein] (n-C16:1) + Phosphate => Acyl carrier protein + Hexadecanoyl-phosphate (n-C16:1)  (cytosol)
   Genes: WP_041447159.1 or (WP_014776620.1 and WP_041447159.1)

54. Acyl-phosphate:glycerol-3-phosphate acyltransferase (C16:1) (APG3PAT161)
   Glycerol 3-phosphate + Hexadecanoyl-phosphate (n-C16:1) => 1-hexadec-9-enoyl-sn-glycerol 3-phosphate + H+ + Phosphate  (cytosol)
   Genes: WP_014780287.1

55. 1-hexadec-7-enoyl-sn-glycerol 3-phosphate O-acyltransferase (n-C16:1) (AGPAT161), EC 2.3.1.51
   1-hexadec-9-enoyl-sn-glycerol 3-phosphate + Cis-hexadec-9-enoyl-[acyl-carrier protein] (n-C16:1) => Acyl carrier protein + 1,2-dihexadec-9-enoyl-sn-glycerol 3-phosphate  (cytosol)
   Genes: WP_014779178.1 or WP_014780011.1

56. CDP-diacylglycerol synthetase (n-C16:1) (DASYN161), EC 2.7.7.41
   CTP + H+ + 1,2-dihexadec-9-enoyl-sn-glycerol 3-phosphate => CDP-1,2-dihexadec-9-enoylglycerol + Diphosphate  (cytosol)
   Genes: WP_014779102.1 or WP_014779575.1

57. Phosphatidylglycerol synthase (n-C16:1) (PGSA161), EC 2.7.8.5
   CDP-1,2-dihexadec-9-enoylglycerol + Glycerol 3-phosphate => CMP + H+ + Phosphatidylglycerophosphate (dihexadec-9-enoyl, n-C16:1)  (cytosol)
   Genes: WP_014777652.1 or WP_014780553.1

58. Phosphatidylglycerol phosphate phosphatase (n-C16:1) (PGPP161), EC 3.1.3.27
   H2O + Phosphatidylglycerophosphate (dihexadec-9-enoyl, n-C16:1) => Phosphatidylglycerol (dihexadec-9-enoyl, n-C16:1) + Phosphate  (cytosol)
   Genes: WP_014780009.1

59. Phosphatidylserine syntase (n-C16:1) (PSSA161), EC 2.7.8.8
   CDP-1,2-dihexadec-9-enoylglycerol + L-Serine => CMP + H+ + Phosphatidylserine (dihexadec-9-enoyl, n-C16:1)  (cytosol)
   Genes: WP_014777638.1

60. Phosphatidylserine decarboxylase (n-C16:1) (PSD161), EC 4.1.1.65
   H+ + Phosphatidylserine (dihexadec-9-enoyl, n-C16:1) => CO2 + Phosphatidylethanolamine (dihexadec-9enoyl, n-C16:1)  (cytosol)
   Genes: WP_014777821.1

61. Phosphatidate phosphatase (n-C16:1) (PAPA161)
   H2O + 1,2-dihexadec-9-enoyl-sn-glycerol 3-phosphate => 1,2-Diacyl-sn-glycerol (dihexadec-9-enoyl, n-C16:1) + Phosphate  (cytosol)
   Genes: WP_014780009.1

62. Diacylglycerol kinase (n-C16:1) (DAGK161)
   1,2-Diacyl-sn-glycerol (dihexadec-9-enoyl, n-C16:1) + ATP => ADP + H+ + 1,2-dihexadec-9-enoyl-sn-glycerol 3-phosphate  (cytosol)
   Genes: WP_014778274.1

63. Acylphosphatase (C16:1) (APH161)
   H2O + Hexadecanoyl-phosphate (n-C16:1) => 2 H+ + Hexadecenoate (n-C16:1) + Phosphate  (cytosol)
   Genes: WP_014777648.1

64. 2-acyl-glycerophospho-ethanolamine acyltransferase (n-C16:1) (2AGPEAT161)
   2-Acyl-sn-glycero-3-phosphoethanolamine (n-C16:1) + ATP + Hexadecenoate (n-C16:1) => AMP + Phosphatidylethanolamine (dihexadec-9enoyl, n-C16:1) + Diphosphate  (cytosol)
   Genes: WP_014779869.1 or WP_083845768.1

65. 2-acyl-glycerophospho-glycerol acyltransferase (n-C16:1) (2AGPGAT161)
   2-Acyl-sn-glycero-3-phosphoglycerol (n-C16:1) + ATP + Hexadecenoate (n-C16:1) => AMP + Phosphatidylglycerol (dihexadec-9-enoyl, n-C16:1) + Diphosphate  (cytosol)
   Genes: WP_014779869.1 or WP_083845768.1

66. Acyl-(acyl carrier protein):phosphate acyltransferase (C18:0) (ACPPAT180)
   H+ + Octadecanoyl-ACP (n-C18:0ACP) + Phosphate => Acyl carrier protein + Octadecanoyl-phosphate (n-C18:0)  (cytosol)
   Genes: WP_041447159.1 or (WP_014776620.1 and WP_041447159.1)

67. Acyl-phosphate:glycerol-3-phosphate acyltransferase (C18:0) (APG3PAT180)
   Glycerol 3-phosphate + Octadecanoyl-phosphate (n-C18:0) => 1-octadecanoyl-sn-glycerol 3-phosphate + H+ + Phosphate  (cytosol)
   Genes: WP_014780287.1

68. 1-octadecanoyl-sn-glycerol 3-phosphate O-acyltransferase (n-C18:0) (AGPAT180), EC 2.3.1.51
   1-octadecanoyl-sn-glycerol 3-phosphate + Octadecanoyl-ACP (n-C18:0ACP) => Acyl carrier protein + 1,2-dioctadecanoyl-sn-glycerol 3-phosphate  (cytosol)
   Genes: WP_014779178.1 or WP_014780011.1

69. CDP-diacylglycerol synthetase (n-C18:0) (DASYN180), EC 2.7.7.41
   CTP + H+ + 1,2-dioctadecanoyl-sn-glycerol 3-phosphate => CDP-1,2-dioctadecanoylglycerol + Diphosphate  (cytosol)
   Genes: WP_014779102.1 or WP_014779575.1

70. Phosphatidylglycerol synthase (n-C18:0) (PGSA180), EC 2.7.8.5
   CDP-1,2-dioctadecanoylglycerol + Glycerol 3-phosphate => CMP + H+ + Phosphatidylglycerophosphate (dioctadecanoyl, n-C18:0)  (cytosol)
   Genes: WP_014777652.1 or WP_014780553.1

71. Phosphatidylglycerol phosphate phosphatase (n-C18:0) (PGPP180), EC 3.1.3.27
   H2O + Phosphatidylglycerophosphate (dioctadecanoyl, n-C18:0) => Phosphatidylglycerol (dioctadecanoyl, n-C18:0) + Phosphate  (cytosol)
   Genes: WP_014780009.1

72. Phosphatidylserine syntase (n-C18:0) (PSSA180), EC 2.7.8.8
   CDP-1,2-dioctadecanoylglycerol + L-Serine => CMP + H+ + Phosphatidylserine (dioctadecanoyl, n-C18:0)  (cytosol)
   Genes: WP_014777638.1

73. Phosphatidylserine decarboxylase (n-C18:0) (PSD180), EC 4.1.1.65
   H+ + Phosphatidylserine (dioctadecanoyl, n-C18:0) => CO2 + Phosphatidylethanolamine (dioctadecanoyl, n-C18:0)  (cytosol)
   Genes: WP_014777821.1

74. Phosphatidate phosphatase (n-C18:0) (PAPA180)
   H2O + 1,2-dioctadecanoyl-sn-glycerol 3-phosphate => 1,2-Diacyl-sn-glycerol (dioctadecanoyl, n-C18:0) + Phosphate  (cytosol)
   Genes: WP_014780009.1

75. Diacylglycerol kinase (n-C18:0) (DAGK180)
   1,2-Diacyl-sn-glycerol (dioctadecanoyl, n-C18:0) + ATP => ADP + H+ + 1,2-dioctadecanoyl-sn-glycerol 3-phosphate  (cytosol)
   Genes: WP_014778274.1

76. Acylphosphatase (C18:0) (APH180)
   H2O + Octadecanoyl-phosphate (n-C18:0) => 2 H+ + Octadecanoate (n-C18:0) + Phosphate  (cytosol)
   Genes: WP_014777648.1

77. 2-acyl-glycerophospho-ethanolamine acyltransferase (n-C18:0) (2AGPEAT180), EC 2.3.1.40
   2-Acyl-sn-glycero-3-phosphoethanolamine (n-C18:0) + ATP + Octadecanoate (n-C18:0) => AMP + Phosphatidylethanolamine (dioctadecanoyl, n-C18:0) + Diphosphate  (cytosol)
   Genes: WP_014779869.1 or WP_083845768.1

78. 2-acyl-glycerophospho-glycerol acyltransferase (n-C18:0) (2AGPGAT180)
   2-Acyl-sn-glycero-3-phosphoglycerol (n-C18:0) + ATP + Octadecanoate (n-C18:0) => AMP + Phosphatidylglycerol (dioctadecanoyl, n-C18:0) + Diphosphate  (cytosol)
   Genes: WP_014779869.1 or WP_083845768.1

79. Acyl-(acyl carrier protein):phosphate acyltransferase (C18:1) (ACPPAT181)
   H+ + Cis-octadec-11-enoyl-[acyl-carrier protein] (n-C18:1) + Phosphate => Acyl carrier protein + Octadecanoyl-phosphate (n-C18:1)  (cytosol)
   Genes: WP_041447159.1 or (WP_014776620.1 and WP_041447159.1)

80. Acyl-phosphate:glycerol-3-phosphate acyltransferase (C18:1) (APG3PAT181)
   Glycerol 3-phosphate + Octadecanoyl-phosphate (n-C18:1) => 1-octadec-11-enoyl-sn-glycerol 3-phosphate + H+ + Phosphate  (cytosol)
   Genes: WP_014780287.1

81. 1-octadec-7-enoyl-sn-glycerol 3-phosphate O-acyltransferase (n-C18:1) (AGPAT181), EC 2.3.1.51
   1-octadec-11-enoyl-sn-glycerol 3-phosphate + Cis-octadec-11-enoyl-[acyl-carrier protein] (n-C18:1) => Acyl carrier protein + 1,2-dioctadec-11-enoyl-sn-glycerol 3-phosphate  (cytosol)
   Genes: WP_014779178.1 or WP_014780011.1

82. CDP-diacylglycerol synthetase (n-C18:1) (DASYN181), EC 2.7.7.41
   CTP + H+ + 1,2-dioctadec-11-enoyl-sn-glycerol 3-phosphate => CDP-1,2-dioctadec-11-enoylglycerol + Diphosphate  (cytosol)
   Genes: WP_014779102.1 or WP_014779575.1

83. Phosphatidylglycerol synthase (n-C18:1) (PGSA181), EC 2.7.8.5
   CDP-1,2-dioctadec-11-enoylglycerol + Glycerol 3-phosphate => CMP + H+ + Phosphatidylglycerophosphate (dioctadec-11-enoyl, n-C18:1)  (cytosol)
   Genes: WP_014777652.1 or WP_014780553.1

84. Phosphatidylglycerol phosphate phosphatase (n-C18:1) (PGPP181), EC 3.1.3.27
   H2O + Phosphatidylglycerophosphate (dioctadec-11-enoyl, n-C18:1) => Phosphatidylglycerol (dioctadec-11-enoyl, n-C18:1) + Phosphate  (cytosol)
   Genes: WP_014780009.1

85. Phosphatidylserine syntase (n-C18:1) (PSSA181), EC 2.7.8.8
   CDP-1,2-dioctadec-11-enoylglycerol + L-Serine => CMP + H+ + Phosphatidylserine (dioctadec-11-enoyl, n-C18:1)  (cytosol)
   Genes: WP_014777638.1

86. Phosphatidylserine decarboxylase (n-C18:1) (PSD181), EC 4.1.1.65
   H+ + Phosphatidylserine (dioctadec-11-enoyl, n-C18:1) => CO2 + Phosphatidylethanolamine (dioctadec-11-enoyl, n-C18:1)  (cytosol)
   Genes: WP_014777821.1